Organism: Companilactobacillus kimchiensis. Proteins placed by automatic annotation (unreviewed entries).

Sub-pathway: sn-glycerol 3-phosphate from glycerol
Step 1 of 1: glycerol kinase (EC 2.7.1.30). Genes: glpK (IV57_GL000794, A0A0R2LFE8), glpK (IV57_GL001526, A0A0R2LFT9), glpK (IV57_GL001527, A0A0R2LG27)
  glycerol + ATP = sn-glycerol 3-phosphate + ADP + H(+) [RHEA:21644]

Pathway: glycerol degradation via glycerol kinase pathway (polyol metabolism) in Companilactobacillus kimchiensis.
